Pathway: Biotin metabolism - Vespa velutina (Asian hornet)
KEGG pathway vve00780
Organism: Vespa velutina (Asian hornet) (Eukaryotes > Animals > Insects > Hymenoptera)
Projected from a reference pathway through KEGG orthologs, so not all of it need apply to this organism.
Class: Metabolism > Metabolism of cofactors and vitamins

Biotin (vitamin H or vitamin B7) is the essential cofactor of biotin-dependent carboxylases, such as pyruvate carboxylase and acetyl-CoA carboxylase. Mammals cannot synthesize biotin, while in bacteria, fungi, and plants it is synthesized from pimelate thioester through different pathways. In E. coli and many organisms, pimelate thioester is derived from malonyl-ACP. The pathway starts with the methylation to malonyl-ACP methyl ester, followed by the fatty acid chain elongation cycle to form pimeloyl-ACP methyl ester, which is then demethylated to form pimeloyl-ACP. Pimeloyl-ACP is converted to biotin through the final four steps in the biotin bicyclic ring assembly, which are conserved among biotin-producing organisms. In B. subtilis, biotin is derived from pimeloyl-ACP formed by oxidative cleavage of long-chain acyl-ACPs. Some bacteria synthesize biotin from pimeloyl-CoA derived from pimelate. Biotin is covalently attached to biotin-dependent carboxylase by biotin protein ligase, also known as holocarboxylase synthase in mammals, to form an active holocarboxylase. After degradation of the biotinylated carboxylase into biocytin, it is further degraded by biotinidase to release free biotin, which is recycled in holocarboxylase synthesis. Biotin is catabolized by beta-oxidation of the valeric acid side chain or oxidation of sulfur in the heterocyclic ring.

Reactions:
* Malonyl-[acp] methyl ester => 3-Ketoglutaryl-[acp] methyl ester. Malonyl-[acp] methyl ester + Malonyl-[acyl-carrier protein] <=> 3-Ketoglutaryl-[acp] methyl ester + CO2 + Acyl-carrier protein (R10115, EC 2.3.1.179). Catalysed by 3-oxoacyl-[acyl-carrier-protein] synthase II: 124948887.
* Glutaryl-[acp] methyl ester => 3-Ketopimeloyl-[acp] methyl ester. Glutaryl-[acp] methyl ester + Malonyl-[acyl-carrier protein] <=> 3-Ketopimeloyl-[acp] methyl ester + CO2 + Acyl-carrier protein (R10119, EC 2.3.1.179). Catalysed by 3-oxoacyl-[acyl-carrier-protein] synthase II: 124948887.
* Biotin => Biotinyl-5'-AMP. ATP + Biotin <=> Diphosphate + Biotinyl-5'-AMP (R01074, EC 6.3.4.10, 6.3.4.11, 6.3.4.15, 6.3.4.9). Catalysed by biotin---protein ligase: Hcs (124950477).
* Biotinyl-5'-AMP => Holo-[carboxylase]. Biotinyl-5'-AMP + Apo-[carboxylase] <=> AMP + Holo-[carboxylase] (R05145, EC 6.3.4.10, 6.3.4.11, 6.3.4.15, 6.3.4.9). Catalysed by biotin---protein ligase: Hcs.
